# Protein biosynthesis > organelle machinery > mitochondrial ribosome > small ribosomal subunit proteome > component mtRPS15

Organism: Salvia bowleyana
Source: MapMan bin assignment (PLAZA 5.0)

Genes assigned to this bin (2):
- SalBow6G1756
- SalBow6G6295

Identifier: 17.7.1.2.13
Parent bin: Protein biosynthesis > organelle machinery > mitochondrial ribosome > small ribosomal subunit proteome
